Pathway: Oxidative phosphorylation - Peptostreptococcus anaerobius
KEGG pathway panb00190
Organism: Peptostreptococcus anaerobius (Prokaryotes > Bacteria > Clostridia > Peptostreptococcus)
Genes are placed on KEGG's reference pathway by orthology. The organism may not use every step.
Only part of this genome's gene assignments is listed here.
Class: Metabolism > Energy metabolism

## Genes
M1L67_01460: F0F1 ATP synthase subunit A [K02108]
atpE (M1L67_01465): F-type H+-transporting ATPase subunit c [K02110]
atpA (M1L67_01480): F-type H+/Na+-transporting ATPase subunit alpha [K02111; EC 7.1.2.2, 7.2.2.1]
atpD (M1L67_01490): F-type H+/Na+-transporting ATPase subunit beta [K02112; EC 7.1.2.2, 7.2.2.1]
atpG (M1L67_01485): F-type H+-transporting ATPase subunit gamma [K02115]
M1L67_08195: manganese-dependent inorganic pyrophosphatase [K15986; EC 3.6.1.1]

## Modules complete in this genome
F-type ATPase, prokaryotes and chloroplasts (M00157)
